MapMan bin: Nucleotide metabolism > purines > catabolism > allantoinase
Species: Zea mays
Database: MapMan bin assignment (PLAZA 5.0)
Identifier: 6.1.5.7
Parent bin: Nucleotide metabolism > purines > catabolism

Genes assigned to this bin (2):
- LOC100274212 (Allantoinase)
- Zm00001eb137210
